MapMan bin: Protein modification > S-nitrosylation > protein-S-nitrosothiol reductase (TRX5)
Species: Aquilegia oxysepala
Database: MapMan bin assignment (PLAZA 5.0)
Identifier: 18.7.2
Parent bin: Protein modification > S-nitrosylation

Genes assigned to this bin (2):
- Aqoxy6G01224
- Aqoxy6G01225
